Organism: Geobacter metallireducens GS-15, genome GCF_000012925.1 (Thermodesulfobacteriota); 13 of 25 orthologous groups of one pathway present.

- TssA, Type VI secretion system cap component TssA/VasJ/EvfE, contains ImpA_N domain (COG3515): GMET_RS01380 (WP_004513592.1, 790 aa)
- TssB, Type VI secretion system sheath component TssB/VipA/Hcp2 (COG3516): GMET_RS01395 (WP_004513595.1, 162 aa)
- TssC, Type VI secretion system sheath component TssC/VipB (COG3517): GMET_RS01400 (WP_004513596.1, 492 aa)
- TssD, Type VI secretion system tube protein TssD/Hcp (COG3157): GMET_RS01405 (WP_004513597.1, 161 aa)
- TssE, Type VI secretion system baseplate component TssE (COG3518): GMET_RS16600 (WP_004512536.1, 136 aa)
- TssF, Type VI secretion system baseplate component TssF/VasA (COG3519): GMET_RS16605 (WP_004512537.1, 576 aa)
- TssG, Type VI secretion system baseplate component TssG (COG3520): GMET_RS16610 (WP_004512538.1, 329 aa)
- TssI, Type VI secretion system spike component VgrG/TssI (COG3501): GMET_RS01435 (WP_238379010.1, 673 aa), GMET_RS05700 (WP_004513402.1, 270 aa)
- TssJ, Type VI secretion system outer membrane lipoprotein TssJ/VasD/EvfM/SciN (COG3521): GMET_RS16590 (WP_004512534.1, 184 aa)
- TssK, Type VI secretion system baseplate component TssK/ImpJ/VasE (COG3522): GMET_RS16595 (WP_004512535.1, 463 aa)
- TssL, Type VI secretion system membrane component TssL/VasF/DotU (COG3455): GMET_RS01370 (WP_004513590.1, 226 aa)
- TssM, Type VI secretion system membrane component TssM/ImcF/VasK (COG3523): GMET_RS01375 (WP_004513591.1, 1154 aa)
- TagF, Type VI secretion system regulator TagF/ImpM/SciT (COG3913): GMET_RS01380 (WP_004513592.1, 790 aa)
Not found in this genome: TssN (COG6047), TssO (COG6048), Fha1 (COG3456), PAAR (COG4104), TagJ (COG4455), TagO (COG6040), Tai4 (COG6045), Tsi6 (COG6042), Tsi6 (COG6043), TsiV (COG6046), Tae4 (COG6044), VasL (COG6041)

Pathway or system: Type VI secretion system.
